Organism: Bos taurus

Ligands in cell-cell communication lists:
1. CORT: listed by ConnectomeDB2025; inferred from the human pair; PMID 9125122, 9650799
2. SST (Somatostatin): listed by ConnectomeDB2025; inferred from the human pair; PMID 7908405, 7988476, 9652348
3. UTS2B: listed by ConnectomeDB2025; inferred from the human pair; PMID 31556942

Receptor: SSTR5
Protein name: Somatostatin receptor type 5